AMP biosynthesis via salvage pathway in Kosakonia quasisacchari

Class: Purine metabolism. Proteins placed by automatic annotation (unreviewed entries).

Sub-pathway: AMP from ADP
Step 1 of 1: adenylate kinase (EC 2.7.4.3). Genes: adk (E0L21_00225, A0A4R0HX13)
  AMP + ATP = 2 ADP [RHEA:12973]

Sub-pathway: AMP from adenine
Step 1 of 1: adenine phosphoribosyltransferase (EC 2.4.2.7). Genes: apt (E0L21_00200, A0A4R0HSJ6)
  AMP + diphosphate = 5-phospho-alpha-D-ribose 1-diphosphate + adenine [RHEA:16609]
